Pathway: Galactose metabolism - Caldicellulosiruptor bescii
KEGG pathway ate00052
Organism: Caldicellulosiruptor bescii (Prokaryotes > Bacteria > other Bacillota > Caldicellulosiruptor)
The steps and any description are KEGG's general ones. This genome's genes are matched to them by orthology.
Class: Metabolism > Carbohydrate metabolism

UDP-Gal biosynthesis, Gal => UDP-Gal (module M00554, complete in this genome):
1) alpha-D-Galactose => alpha-D-Galactose 1-phosphate. ATP + alpha-D-Galactose <=> ADP + alpha-D-Galactose 1-phosphate (R01092, EC 2.7.1.6). Catalysed by galactokinase: Athe_0939.
2) alpha-D-Galactose 1-phosphate <=> UDP-alpha-D-galactose. UDP-glucose + alpha-D-Galactose 1-phosphate <=> D-Glucose 1-phosphate + UDP-alpha-D-galactose (R00955, EC 2.7.7.12). Catalysed by UDPglucose--hexose-1-phosphate uridylyltransferase: Athe_0938.

Further reactions:
* UDP-alpha-D-galactose <=> UDP-glucose. UDP-glucose <=> UDP-alpha-D-galactose (R00291, EC 5.1.3.2). Catalysed by UDP-glucose 4-epimerase: Athe_0940, Athe_1148.
* D-Tagatose 6-phosphate <=> D-Tagatose 1,6-bisphosphate. D-Tagatose 6-phosphate + ATP <=> D-Tagatose 1,6-bisphosphate + ADP (R03236, EC 2.7.1.11). Catalysed by 6-phosphofructokinase 1: Athe_1265; ATP-dependent phosphofructokinase / diphosphate-dependent phosphofructokinase: Athe_1824.
* D-Tagatose 6-phosphate <=> D-Tagatose 1,6-bisphosphate. CTP + D-Tagatose 6-phosphate <=> CDP + D-Tagatose 1,6-bisphosphate (R03237, EC 2.7.1.11). Catalysed by 6-phosphofructokinase 1: Athe_1265.
* D-Tagatose 6-phosphate <=> D-Tagatose 1,6-bisphosphate. UTP + D-Tagatose 6-phosphate <=> UDP + D-Tagatose 1,6-bisphosphate (R03238, EC 2.7.1.11). Catalysed by 6-phosphofructokinase 1: Athe_1265.
* D-Tagatose 6-phosphate <=> D-Tagatose 1,6-bisphosphate. ITP + D-Tagatose 6-phosphate <=> IDP + D-Tagatose 1,6-bisphosphate (R03239, EC 2.7.1.11). Catalysed by 6-phosphofructokinase 1: Athe_1265.
* Lactose => alpha-D-Glucose + D-Galactose. Lactose + H2O <=> alpha-D-Glucose + D-Galactose (R01678, EC 3.2.1.23). Catalysed by beta-galactosidase: Athe_0857, Athe_2370.
* alpha-D-Glucose <=> alpha-D-Glucose 6-phosphate. ATP + alpha-D-Glucose <=> ADP + alpha-D-Glucose 6-phosphate (R01786, EC 2.7.1.2). Catalysed by glucokinase: Athe_0552.
* Galactan => D-Galactose. Galactan + H2O <=> D-Galactose + Galactan (R01105, EC 3.2.1.23). Catalysed by beta-galactosidase: Athe_0857, Athe_2370; beta-galactosidase: Athe_1927.
* alpha-D-Galactosyl-(1->3)-1D-myo-inositol <=> D-Galactose + myo-Inositol. alpha-D-Galactosyl-(1->3)-1D-myo-inositol + H2O <=> myo-Inositol + D-Galactose (R01194, EC 3.2.1.22). Catalysed by alpha-galactosidase: Athe_1104; alpha-galactosidase: Athe_0468.
* Raffinose => Sucrose. Raffinose + H2O <=> D-Galactose + Sucrose (R01103, EC 3.2.1.22). Catalysed by alpha-galactosidase: Athe_1104; alpha-galactosidase: Athe_0468.
* Sucrose => D-Glucose + D-Fructose. Sucrose + H2O <=> D-Fructose + D-Glucose (R00801, EC 3.2.1.10). Catalysed by oligo-1,6-glucosidase: Athe_0165.
* Melibiose => D-Galactose + D-Glucose. Melibiose + H2O <=> D-Galactose + D-Glucose (R01101, EC 3.2.1.22). Catalysed by alpha-galactosidase: Athe_1104; alpha-galactosidase: Athe_0468.
* Stachyose => D-Galactose + Raffinose. Stachyose + H2O <=> Raffinose + D-Galactose (R03634, EC 3.2.1.22). Catalysed by alpha-galactosidase: Athe_1104; alpha-galactosidase: Athe_0468.
* D-Gal alpha 1->6D-Gal alpha 1->6D-Glucose => Melibiose + D-Galactose. D-Gal alpha 1->6D-Gal alpha 1->6D-Glucose + H2O <=> D-Galactose + Melibiose (R05549, EC 3.2.1.22). Catalysed by alpha-galactosidase: Athe_1104; alpha-galactosidase: Athe_0468.
* D-Glucose 1-phosphate <=> UDP-glucose. UTP + D-Glucose 1-phosphate <=> Diphosphate + UDP-glucose (R00289, EC 2.7.7.9). Catalysed by UTP--glucose-1-phosphate uridylyltransferase: Athe_1151.
* 3-beta-D-Galactosyl-sn-glycerol <=> Glycerol + D-Galactose. 3-beta-D-Galactosyl-sn-glycerol + H2O <=> D-Galactose + Glycerol (R01104, EC 3.2.1.22). Catalysed by alpha-galactosidase: Athe_1104; alpha-galactosidase: Athe_0468.
* Epimelibiose <=> D-Mannose + D-Galactose. Epimelibiose + H2O <=> D-Mannose + D-Galactose (R01329, EC 3.2.1.22). Catalysed by alpha-galactosidase: Athe_1104; alpha-galactosidase: Athe_0468.
* Melibiitol <=> D-Sorbitol + D-Galactose. Melibiitol + H2O <=> D-Sorbitol + D-Galactose (R02926, EC 3.2.1.22). Catalysed by alpha-galactosidase: Athe_1104; alpha-galactosidase: Athe_0468.

Modules complete in this genome:
* UDP-Gal biosynthesis, Gal => UDP-Gal (M00554)
